A KEGG organism pathway
Organism: Haemophilus parainfluenzae (Prokaryotes > Bacteria > other Gammaproteobacteria > Haemophilus)
Derived from the reference map by orthology, which does not show that the pathway is active here.

Reaction sequence 1
1. Acetyl-CoA <=> Acetyl phosphate. Acetyl-CoA + Orthophosphate <=> CoA + Acetyl phosphate (R00230, EC 2.3.1.8). Catalysed by phosphate acetyltransferase: PARA_17250.
2. Acetyl phosphate <=> Acetate. ATP + Acetate <=> ADP + Acetyl phosphate (R00315, EC 2.7.2.1). Catalysed by acetate kinase: PARA_17240.

Further reactions
  Acetyl-CoA => Malonyl-CoA. ATP + Acetyl-CoA + HCO3- <=> ADP + Orthophosphate + Malonyl-CoA (R00742, EC 6.4.1.2). Catalysed by acetyl-CoA carboxylase, biotin carboxylase subunit: PARA_08890; acetyl-CoA carboxylase carboxyl transferase subunit alpha: PARA_10620; acetyl-CoA carboxylase carboxyl transferase subunit beta: PARA_18530; acetyl-CoA carboxylase biotin carboxyl carrier protein: PARA_08880.
  Succinate <=> Fumarate. Quinone + Succinate <=> Hydroquinone + Fumarate (R02164, EC 1.3.5.1). Catalysed by succinate dehydrogenase cytochrome b subunit: PARA_05120; succinate dehydrogenase flavoprotein subunit: PARA_09580; succinate dehydrogenase iron-sulfur subunit: PARA_09570; succinate dehydrogenase subunit C: PARA_09560; succinate dehydrogenase subunit D: PARA_09550.
  Fumarate <=> (S)-Malate. (S)-Malate <=> Fumarate + H2O (R01082, EC 4.2.1.2). Catalysed by fumarate hydratase, class II: PARA_19800.
  Phosphoenolpyruvate => Oxaloacetate. Orthophosphate + Oxaloacetate <=> H2O + Phosphoenolpyruvate + CO2 (R00345, EC 4.1.1.31). Catalysed by phosphoenolpyruvate carboxylase: PARA_17600.
  Oxaloacetate => (S)-Malate. (S)-Malate + NAD+ <=> Oxaloacetate + NADH + H+ (R00342, EC 1.1.1.37). Catalysed by malate dehydrogenase: PARA_14070.
  Succinate => Succinyl-CoA. ATP + Succinate + CoA <=> ADP + Orthophosphate + Succinyl-CoA (R00405, EC 6.2.1.5). Catalysed by succinyl-CoA synthetase alpha subunit: PARA_15300; succinyl-CoA synthetase beta subunit: PARA_15290.
  CO2 => Formate. CO2 + Hydrogen <=> Formate (R12754, EC 1.17.98.5). Catalysed by formate dehydrogenase (hydrogenase) / hydrogen-dependent carbon dioxide reductase: fdhF (PARA_17740), fdhF (PARA_17750).
  10-Formyltetrahydrofolate => 5,10-Methenyltetrahydrofolate. 5,10-Methenyltetrahydrofolate + H2O <=> 10-Formyltetrahydrofolate + H+ (R01655, EC 3.5.4.9). Catalysed by methylenetetrahydrofolate dehydrogenase (NADP+) / methenyltetrahydrofolate cyclohydrolase: PARA_09320.
  5,10-Methenyltetrahydrofolate => 5,10-Methylenetetrahydrofolate. 5,10-Methylenetetrahydrofolate + NADP+ <=> 5,10-Methenyltetrahydrofolate + NADPH (R01220, EC 1.5.1.5). Catalysed by methylenetetrahydrofolate dehydrogenase (NADP+) / methenyltetrahydrofolate cyclohydrolase: PARA_09320.
  5,10-Methylenetetrahydrofolate => 5-Methyltetrahydrofolate. 5-Methyltetrahydrofolate + NAD+ <=> 5,10-Methylenetetrahydrofolate + NADH + H+ (R07168, EC 1.5.1.54). Catalysed by methylenetetrahydrofolate reductase (NADH): PARA_17000.

Name of this pathway: Carbon fixation pathways in prokaryotes - Haemophilus parainfluenzae
KEGG pathway hpr00720
Class: Metabolism > Energy metabolism

Modules complete in this genome
  Phosphate acetyltransferase-acetate kinase pathway, acetyl-CoA => acetate (M00579)
